Glycolysis / Gluconeogenesis in Geoglobus acetivorans
Subsystem of KBase model GCF_000789255.1, a genome-scale metabolic model of Geoglobus acetivorans. It holds 13 reactions and 14 genes.
The model file names no subsystems; reactions are grouped by the subsystem or pathway that their identifiers have in BiGG, VMH, KEGG or MetaCyc, so a group may be only a fragment of its pathway.

reaction | equation | compartment | EC | gene rule | PMID
2-Phospho-D-glycerate 2,3-phosphomutase | 2-Phospho-D-glycerate ⇌ 3-Phosphoglycerate | cytosol | 5.4.2.1, 5.4.2.11, 5.4.2.12 | GACE_RS01850 | -
ATP:3-phospho-D-glycerate 1-phosphotransferase | ATP + 3-Phosphoglycerate ⇌ ADP + 1,3-Bisphospho-D-glycerate | cytosol | 2.7.2.3 | GACE_RS05205 | -
D-Glyceraldehyde-3-phosphate:NAD+ oxidoreductase(phosphorylating) | NAD + Phosphate + Glyceraldehyde3-phosphate ⇌ NADH + H+ + 1,3-Bisphospho-D-glycerate | cytosol | 1.2.1.12, 1.2.1.59 | GACE_RS02360 | -
3-Phospho-D-glyceroyl phosphate phosphohydrolase | H2O + 1,3-Bisphospho-D-glycerate → Phosphate + H+ + 3-Phosphoglycerate | cytosol | 3.6.1.7 | GACE_RS07825 | -
D-Glyceraldehyde-3-phosphate:NADP+ oxidoreductase(phosphorylating) | NADPH + H+ + 1,3-Bisphospho-D-glycerate → NADP + Phosphate + Glyceraldehyde3-phosphate | cytosol | 1.2.1.13, 1.2.1.59 | GACE_RS02360 | -
D-glyceraldehyde-3-phosphate aldose-ketose-isomerase | Glyceraldehyde3-phosphate ⇌ Glycerone-phosphate | cytosol | 5.3.1.1 | tpiA [GACE_RS10580] | -
Ethanol:NAD+ oxidoreductase | NAD + Ethanol ⇌ NADH + H+ + Acetaldehyde | cytosol | 1.1.1.1, 1.1.1.71 | GACE_RS05315 | -
alpha-D-Glucose 6-phosphate ketol-isomerase | D-glucose-6-phosphate ⇌ beta-D-Glucose 6-phosphate | cytosol | 5.1.3.15, 5.3.1.9 | GACE_RS01800 | -
beta-D-Glucose 6-phosphate ketol-isomerase | beta-D-Glucose 6-phosphate ⇌ D-fructose-6-phosphate | cytosol | 5.3.1.9 | GACE_RS01800 | -
pyruvate:thiamin diphosphate acetaldehydetransferase (decarboxylating) | Pyruvate + TPP + H+ → CO2 + 2-Hydroxyethyl-ThPP | cytosol | 1.2.4.1, 2.2.1.6, 4.1.1.1 | GACE_RS06225 and GACE_RS02210 and GACE_RS09265 and ilvN [GACE_RS02205] | -
2-phospho-D-glycerate hydro-lyase (phosphoenolpyruvate-forming) | 2-Phospho-D-glycerate ⇌ H2O + Phosphoenolpyruvate | cytosol | 4.2.1.11 | eno [GACE_RS07880] | -
Acetate:CoA ligase (AMP-forming) | ATP + CoA + Acetate ⇌ PPi + AMP + Acetyl-CoA + H+ | cytosol | 6.2.1.1 | acs [GACE_RS09780] and acs [GACE_RS04520] and GACE_RS07655 | -
alpha-D-Glucose 1-phosphate 1,6-phosphomutase | D-glucose-6-phosphate → Glucose-1-phosphate | cytosol | 5.4.2.2, 5.4.2.5 | - | -